Starch and sucrose metabolism - Photorhabdus laumondii subsp. laumondii TTO1
KEGG pathway plu00500
Organism: Photorhabdus laumondii subsp. laumondii TTO1 (Prokaryotes > Bacteria > Enterobacteria > Photorhabdus)
Derived from the reference map by orthology, which does not show that the pathway is active here.
Class: Metabolism > Carbohydrate metabolism

Glycogen degradation, glycogen => glucose-6P (module M00855, complete in this genome)
1) Starch => D-Glucose 1-phosphate. Starch + Orthophosphate <=> Amylose + D-Glucose 1-phosphate (R02111, EC 2.4.1.1). Catalysed by glycogen phosphorylase: malP (plu0470); 4-alpha-glucanotransferase: malQ (plu0469); pullulanase: pulA (plu0105).
2) D-Glucose 1-phosphate <=> D-Glucose 6-phosphate (R08639, EC 5.4.2.2). Catalysed by phosphoglucomutase: pgm (plu1407).

Further reactions
  D-Glucose 1-phosphate => UDP-glucose. UTP + D-Glucose 1-phosphate <=> Diphosphate + UDP-glucose (R00289, EC 2.7.7.9). Catalysed by UTP--glucose-1-phosphate uridylyltransferase: galU (plu2501).
  D-Glucose => D-Glucose 6-phosphate. ATP + D-Glucose <=> ADP + D-Glucose 6-phosphate (R00299, EC 2.7.1.2). Catalysed by glucokinase: glk (plu1405).
  D-Glucose 6-phosphate <=> D-Fructose 6-phosphate (R00771, EC 5.3.1.9). Catalysed by glucose-6-phosphate isomerase: pgi (plu4379).
  alpha,alpha'-Trehalose 6-phosphate => D-Glucose + D-Glucose 6-phosphate. H2O + alpha,alpha'-Trehalose 6-phosphate <=> D-Glucose + D-Glucose 6-phosphate (R00837, EC 3.2.1.122, 3.2.1.93). Catalysed by trehalose-6-phosphate hydrolase: treC (plu3287); maltose-6'-phosphate glucosidase: malH (plu1988).
  alpha,alpha-Trehalose => alpha,alpha'-Trehalose 6-phosphate. alpha,alpha-Trehalose + Protein N(pi)-phospho-L-histidine <=> alpha,alpha'-Trehalose 6-phosphate + Protein histidine (R02780, EC 2.7.1.201). Catalysed by sugar PTS system EIIA component: crr (plu1392); trehalose PTS system EIIBC or EIIBCA component: treB (plu3288).
  Cellobiose => 6-Phospho-beta-D-glucosyl-(1,4)-D-glucose. Protein N(pi)-phospho-L-histidine + Cellobiose <=> Protein histidine + 6-Phospho-beta-D-glucosyl-(1,4)-D-glucose (R11172, EC 2.7.1.205). Catalysed by cellobiose PTS system EIIA component: celC (plu2756); cellobiose PTS system EIIB component: celA (plu2754); cellobiose PTS system EIIC component: celB (plu2755).
  6-Phospho-beta-D-glucosyl-(1,4)-D-glucose => D-Glucose 6-phosphate + D-Glucose. 6-Phospho-beta-D-glucosyl-(1,4)-D-glucose + H2O <=> D-Glucose + D-Glucose 6-phosphate (R00839, EC 3.2.1.86). Catalysed by 6-phospho-beta-glucosidase: celF (plu2757); 6-phospho-beta-glucosidase: bglB (plu0582), bglA (plu2273).
  Maltose => Maltose 6'-phosphate. Protein N(pi)-phospho-L-histidine + Maltose <=> Protein histidine + Maltose 6'-phosphate (R04111, EC 2.7.1.208). Catalysed by sugar PTS system EIIA component: crr; maltose/glucose PTS system EIICB component: unnamed protein product (plu1989).
  Maltose 6'-phosphate => D-Glucose + D-Glucose 6-phosphate. H2O + Maltose 6'-phosphate <=> D-Glucose + D-Glucose 6-phosphate (R00838, EC 3.2.1.122). Catalysed by maltose-6'-phosphate glucosidase: malH.
  Maltose => D-Glucose + Amylose. Amylose + n D-Glucose <=> n Maltose (R05196, EC 2.4.1.25). Catalysed by 4-alpha-glucanotransferase: malQ.

Modules complete in this genome
  Glycogen degradation, glycogen => glucose-6P (M00855)
